A KEGG organism pathway
Organism: Dyadobacter sandarakinus (Prokaryotes > Bacteria > Bacteroidota > Dyadobacter)
Genes are placed on KEGG's reference pathway by orthology. The organism may not use every step.
Only part of this genome's gene assignments is listed here.

Interactions and regulation (reference wiring, genes placed by orthology):
Key: -> activation, -| inhibition, => induced expression, =| repressed expression, --- binding, -+- dissociation, ..> indirect effect, -/- lost interaction, ... state change.
HWI92_02160 [iscS] group (HWI92_02160 [iscS], HWI92_11590 [iscS], HWI92_12030 [iscS], HWI92_15705 [iscS], HWI92_16910 [iscS]) -> HWI92_02870 [TST]
HWI92_02160 [iscS] group -> moeB

Genes:
mnmA (HWI92_24290): tRNA 2-thiouridine(34) synthase MnmA [K00566; EC 2.8.1.13]
HWI92_02870: sulfurtransferase [K01011; EC 2.8.1.1, 2.8.1.2]
thiS (HWI92_07585): sulfur carrier protein [K03154]
HWI92_14435: molybdenum cofactor biosynthesis protein MoaE [K03635; EC 2.8.1.12]
moaA (HWI92_14425): GTP 3',8-cyclase MoaA [K03639; EC 4.1.99.22]
HWI92_02160: cysteine desulfurase [K04487; EC 2.8.1.7]
HWI92_11590: cysteine desulfurase [K04487; EC 2.8.1.7]
HWI92_12030: aminotransferase class V-fold PLP-dependent enzyme [K04487; EC 2.8.1.7]
HWI92_15705: cysteine desulfurase [K04487; EC 2.8.1.7]
HWI92_16910: cysteine desulfurase [K04487; EC 2.8.1.7]
moeB (HWI92_09210): molybdopterin-synthase adenylyltransferase MoeB [K21147; EC 2.7.7.80, 2.7.7.-, 2.8.1.11, 2.8.1.-]

The pathway described above: Sulfur relay system - Dyadobacter sandarakinus
KEGG pathway dsn04122
Class: Genetic Information Processing > Folding, sorting and degradation
